One carbon pool by folate in Pseudactinobacillus ducreyi
Subsystem of 730.57 (emmamglass/PATHGENN), a genome-scale metabolic model of Pseudactinobacillus ducreyi. It holds 12 reactions and 8 genes.
The model file names no subsystems; reactions are grouped by the subsystem or pathway that their identifiers have in BiGG, VMH, KEGG or MetaCyc, so a group may be only a fragment of its pathway.
Identifiers like bsed:DN745_17140 are KEGG genes, often of other species, which seem to stand in for this genome's matching genes.

1. RXN-6321, EC 2.1.2.10
   5-Formyltetrahydrofolate + H+ → H2O + 5-10-Methenyltetrahydrofolate  (cytosol)
   Genes: bsed:DN745_17140

2. N2-Formyl-N1-(5-phospho-D-ribosyl)glycinamide formyltransferase, EC 2.1.2.2
   N-Formyl-GAR + 2 H+ + Tetrahydrofolate ⇌ 5-10-Methenyltetrahydrofolate + GAR + H2O  (cytosol)
   Genes: hdu:HD_0548

3. Methenyltetrahydrofolate Cyclohydrolase, EC 3.5.4.9
   H+ + 10-Formyltetrahydrofolate ⇌ H2O + 5-10-Methenyltetrahydrofolate  (cytosol)
   Genes: hdu:HD_1108

4. Methylenetetrahydrofolate Dehydrogenase (Nadp+), EC 1.5.1.5
   NADPH + 5-10-Methenyltetrahydrofolate ⇌ NADP + 5-10-Methylenetetrahydrofolate  (cytosol)
   Genes: hdu:HD_1108

5. 5,6,7,8-Tetrahydrofolate:Nadp+ Oxidoreductase, EC 1.5.1.3
   Folate + 2 NADPH + 2 H+ ⇌ 2 NADP + Tetrahydrofolate  (cytosol)
   Genes: hdu:HD_1118 or this:HZT40_08735

6. 5,6,7,8-tetrahydrofolate:NADP+ oxidoreductase, EC 1.5.1.3
   NADP + Tetrahydrofolate ⇌ NADPH + H+ + Dihydrofolate  (cytosol)
   Genes: hdu:HD_1118 or this:HZT40_08735

7. Dihydrofolate:NAD+ oxidoreductase, EC 1.5.1.3
   NAD + Dihydrofolate ⇌ NADH + H+ + Folate  (cytosol)
   Genes: hdu:HD_1118 or this:HZT40_08735

8. 5,6,7,8-Tetrahydrofolate:NAD+ oxidoreductase, EC 1.5.1.3
   2 NAD + Tetrahydrofolate ⇌ 2 NADH + 2 H+ + Folate  (cytosol)
   Genes: hdu:HD_1118 or this:HZT40_08735

9. Dihydrofolate:NADP+ oxidoreductase, EC 1.5.1.3
   NADP + Dihydrofolate ⇌ NADPH + H+ + Folate  (cytosol)
   Genes: hdu:HD_1118 or this:HZT40_08735

10. 5,6,7,8-Tetrahydrofolate:NAD+ oxidoreductase, EC 1.5.1.3
   NADH + H+ + Dihydrofolate ⇌ NAD + Tetrahydrofolate  (cytosol)
   Genes: hdu:HD_1118 or this:HZT40_08735

11. 10-Formyltetrahydrofolate:L-methionyl-tRNA N-formyltransferase, EC 2.1.2.9
   L-Methionyl-tRNA + 10-Formyltetrahydrofolate ⇌ N-Formylmethionyl-tRNA + H+ + Tetrahydrofolate  (cytosol)
   Genes: exm:U719_10860 or hdu:HD_2029

12. Formate--Tetrahydrofolate Ligase, EC 6.3.4.3
   ATP + Formate + Tetrahydrofolate ⇌ ADP + Phosphate + 10-Formyltetrahydrofolate  (cytosol)
   Genes: hdu:HD_1282